A KEGG organism pathway
Organism: Mycolicibacterium aurum (Prokaryotes > Bacteria > Actinomycetota > Mycolicibacterium)
The steps and any description are KEGG's general ones. This genome's genes are matched to them by orthology.

## Reaction sequence 1
Step 1: Pimeloyl-[acyl-carrier protein] => 8-Amino-7-oxononanoate. Pimeloyl-[acyl-carrier protein] + L-Alanine <=> 8-Amino-7-oxononanoate + Acyl-carrier protein + CO2 (R10124, EC 2.3.1.47). Catalysed by 8-amino-7-oxononanoate synthase: bioF (NCTC10437_02635).
Step 2: New starting compound: Pimeloyl-CoA => 8-Amino-7-oxononanoate. Pimeloyl-CoA + L-Alanine <=> 8-Amino-7-oxononanoate + CoA + CO2 (R03210, EC 2.3.1.47). Catalysed by 8-amino-7-oxononanoate synthase: bioF.
Step 3: 8-Amino-7-oxononanoate => 7,8-Diaminononanoate. S-Adenosyl-L-methionine + 8-Amino-7-oxononanoate <=> S-Adenosyl-4-methylthio-2-oxobutanoate + 7,8-Diaminononanoate (R03231, EC 2.6.1.62). Catalysed by adenosylmethionine---8-amino-7-oxononanoate aminotransferase: bioA (NCTC10437_02634).
Step 4: 7,8-Diaminononanoate => Dethiobiotin. ATP + 7,8-Diaminononanoate + CO2 <=> ADP + Orthophosphate + Dethiobiotin (R03182, EC 6.3.3.3). Catalysed by dethiobiotin synthetase: bioD (NCTC10437_02636).
Step 5: Dethiobiotin => Biotin. Dethiobiotin + Sulfur donor + 2 S-Adenosyl-L-methionine + 2 e- + 2 H+ <=> Biotin + 2 L-Methionine + 2 5'-Deoxyadenosine (R01078, EC 2.8.1.6). Catalysed by biotin synthase: bioB (NCTC10437_02639).

## Further reactions
  3-Ketoglutaryl-[acp] methyl ester => 3-Hydroxyglutaryl-[acp] methyl ester. 3-Ketoglutaryl-[acp] methyl ester + NADPH + H+ <=> 3-Hydroxyglutaryl-[acp] methyl ester + NADP+ (R10116, EC 1.1.1.100). Catalysed by 3-oxoacyl-[acyl-carrier protein] reductase: fabG_2 (NCTC10437_00263), fabG_5 (NCTC10437_01822), fabG_6 (NCTC10437_01835), fabG_8 (NCTC10437_01903), fabG_22 (NCTC10437_03972), fabG_25 (NCTC10437_04370), fabG_32 (NCTC10437_05042), fabG_33 (NCTC10437_05312), budC_4 (NCTC10437_05703).
  3-Ketopimeloyl-[acp] methyl ester => 3-Hydroxypimeloyl-[acp] methyl ester. 3-Ketopimeloyl-[acp] methyl ester + NADPH + H+ <=> 3-Hydroxypimeloyl-[acp] methyl ester + NADP+ (R10120, EC 1.1.1.100). Catalysed by 3-oxoacyl-[acyl-carrier protein] reductase: fabG_2, fabG_5, fabG_6, fabG_8, fabG_22, fabG_25, fabG_32, fabG_33, budC_4.
  8-Amino-7-(carboxyamino)nonanoate => Dethiobiotin. 8-Amino-7-(carboxyamino)nonanoate + ATP <=> Dethiobiotin + ADP + Orthophosphate (R12934, EC 6.3.3.3). Catalysed by dethiobiotin synthetase: bioD.
  Biotin => Biotinyl-5'-AMP. ATP + Biotin <=> Diphosphate + Biotinyl-5'-AMP (R01074, EC 6.3.4.15). Catalysed by BirA family transcriptional regulator, biotin operon repressor / biotin---[acetyl-CoA-carboxylase] ligase: birA (NCTC10437_01426).
  Biotinyl-5'-AMP => Holo-[carboxylase]. Biotinyl-5'-AMP + Apo-[carboxylase] <=> AMP + Holo-[carboxylase] (R05145, EC 6.3.4.15). Catalysed by BirA family transcriptional regulator, biotin operon repressor / biotin---[acetyl-CoA-carboxylase] ligase: birA.
  Biotin sulfoxide => Biotin. Biotin sulfoxide + NADPH + H+ <=> Biotin + NADP+ + H2O (R10127, EC 1.-.-.-). Catalysed by biotin/methionine sulfoxide reductase: dmsA (NCTC10437_02261).

This pathway is Biotin metabolism - Mycolicibacterium aurum.
KEGG pathway mauu00780
Class: Metabolism > Metabolism of cofactors and vitamins

Biotin (vitamin H or vitamin B7) is the essential cofactor of biotin-dependent carboxylases, such as pyruvate carboxylase and acetyl-CoA carboxylase. Mammals cannot synthesize biotin, while in bacteria, fungi, and plants it is synthesized from pimelate thioester through different pathways. In E. coli and many organisms, pimelate thioester is derived from malonyl-ACP. The pathway starts with the methylation to malonyl-ACP methyl ester, followed by the fatty acid chain elongation cycle to form pimeloyl-ACP methyl ester, which is then demethylated to form pimeloyl-ACP. Pimeloyl-ACP is converted to biotin through the final four steps in the biotin bicyclic ring assembly, which are conserved among biotin-producing organisms. In B. subtilis, biotin is derived from pimeloyl-ACP formed by oxidative cleavage of long-chain acyl-ACPs. Some bacteria synthesize biotin from pimeloyl-CoA derived from pimelate. Biotin is covalently attached to biotin-dependent carboxylase by biotin protein ligase, also known as holocarboxylase synthase in mammals, to form an active holocarboxylase. After degradation of the biotinylated carboxylase into biocytin, it is further degraded by biotinidase to release free biotin, which is recycled in holocarboxylase synthesis. Biotin is catabolized by beta-oxidation of the valeric acid side chain or oxidation of sulfur in the heterocyclic ring.

## Modules complete in this genome
  Biotin biosynthesis, pimeloyl-ACP/CoA => biotin (M00123)
